AGORA2 Veillonella dispar ATCC 17748: Folate metabolism
Organism: Veillonella dispar ATCC 17748
29 reactions and 22 genes.

- meso-2,6-Diaminoheptanedioate + H2O + NADP+ ⇌ H+ + L-2-Amino-6-oxopimelate + NADPH + Ammonium in the cytosol. Meso-diaminopimelate D-dehydrogenase (EC 1.4.1.16), encoded by 546273.3.38.peg. MetaNetX MNXR93769.
- 7,8-dihydroneopterin 3-triphosphate(4-) + H2O → Dihydroneopterin monophosphate + H+ + Diphosphate in the cytosol. Dihydroneopterin triphosphate pyrophosphatase (EC 3.6.1.-), no gene assigned. MetaNetX MNXR1717.
- Dihydroneopterin monophosphate + H2O → Dihydroneopterin + phosphate in the cytosol. Dihydroneopterin monophosphate dephosphorylase (EC 3.6.1.-), no gene assigned. MetaNetX MNXR1716.
- Dihydroneopterin → 2-Amino-4-hydroxy-6-hydroxymethyl-7,8-dihydropteridine + glycolaldehyde in the cytosol. dihydroneopterin aldolase (EC 4.1.2.25), encoded by 546273.3.1390_7.peg. MetaNetX MNXR1567.
- 2-Amino-4-hydroxy-6-hydroxymethyl-7,8-dihydropteridine + 4-Aminobenzoate → Dihydropteroate + H2O in the cytosol. dihydropteroate synthase (EC 2.5.1.15), encoded by g.2193.peg.344. MetaNetX MNXR1587.
- ATP + Dihydropteroate + L-glutamate → ADP + 7,8-Dihydrofolate + H+ + phosphate in the cytosol. dihydrofolate synthase (EC 6.3.2.12), encoded by 546273.3.1175_11_19.peg. MetaNetX MNXR32670.
- 7,8-Dihydrofolate + NADP+ ⇌ Folate + NADPH in the cytosol. dihydrofolate reductase (EC 1.5.1.3), encoded by g.2193.peg.550. MetaNetX MNXR2269.
- 7,8-Dihydrofolate + H+ + NADPH ⇌ NADP+ + 5,6,7,8-Tetrahydrofolate in the cytosol. Dihydrofolate Reductase (EC 1.5.1.3), encoded by 546273.3.1009_12.peg. Rhea 15012; KEGG R00939; MetaNetX MNXR97401.
- ATP + 4 L-glutamate + 5,6,7,8-Tetrahydrofolate → pentaglutamyl folate (THF) + ADP + 3 H2O + H+ + phosphate in the cytosol. Folylpolyglutamate Synthetase (EC 6.3.2.17), encoded by 546273.3.peg.1175.
- ATP + L-glutamate + 5,6,7,8-Tetrahydrofolate → ADP + H+ + phosphate + Tetrahydrofolyl-[Glu](2) in the cytosol. TetrahydrofolateL-glutamate gamma-ligase (ADP-forming) (EC 6.3.2.17), encoded by 546273.3.1175_11_19.peg. MetaNetX MNXR82872.
- ATP + Formate + 5,6,7,8-Tetrahydrofolate → 10-Formyltetrahydrofolate + ADP + phosphate in the cytosol. Formate-Tetrahydrofolate Ligase (EC 6.3.2.17), encoded by g.2193.peg.403. MetaNetX MNXR2319.
- 10-Formyltetrahydrofolate + ATP + 4 L-glutamate → 10-formyltetrahydrofolate-[Glu](5) + ADP + 3 H2O + H+ + phosphate in the cytosol. Folylpolyglutamate Synthetase (10Fthf) (EC 6.3.2.17), encoded by g.2193.peg.620 and g.2193.peg.620. MetaNetX MNXR81305.
- H2O + 5,10-Methenyltetrahydrofolate ⇌ 10-Formyltetrahydrofolate + H+ in the cytosol. Methenyltetrahydrofolate Cyclohydrolase (EC 3.5.4.9), encoded by g.2193.peg.403 or (g.2193.peg.1825 and g.2193.peg.1825). Rhea 23703; KEGG R01655; MetaNetX MNXR101748.
- 5-Formiminotetrahydrofolate + L-glutamate ⇌ N-Formimidoyl-L-glutamate + H+ + 5,6,7,8-Tetrahydrofolate in the cytosol. Glutamate formiminotransferase (EC 2.1.2.5) @ Glutamate formyltransferase, encoded by g.2193.peg.1412. MetaNetX MNXR32839.
- Glycine + NAD+ + 5,6,7,8-Tetrahydrofolate → CO2 + 5,10-Methylenetetrahydrofolate + NADH + Ammonium in the cytosol. Glycine Cleavage System (EC 2.1.2.10), encoded by g.2193.peg.450. MetaNetX MNXR83036.
- 5-Methyltetrahydrofolate + NADP+ ⇌ 2 H+ + 5,10-Methylenetetrahydrofolate + NADPH in the cytosol. methylenetetrahydrofolate reductase NADPH2 (EC 1.5.1.20), encoded by g.2193.peg.1083. MetaNetX MNXR3645.
- 5,10-Methylenetetrahydrofolate + NADP+ ⇌ 5,10-Methenyltetrahydrofolate + NADPH in the cytosol. Methylenetetrahydrofolate Dehydrogenase (NADP) (EC 1.5.1.5), encoded by g.2193.peg.1825 and g.2193.peg.1825. Rhea 22815; KEGG R01220; MetaNetX MNXR101749.
- 5-formyltetrahydrofolate(2-) + H+ ⇌ H2O + 5,10-Methenyltetrahydrofolate in the cytosol. aminomethyltransferase, encoded by g.2193.peg.450. MetaNetX MNXR2272.
- 5-Formiminotetrahydrofolate + 2 H+ ⇌ 5,10-Methenyltetrahydrofolate + Ammonium in the cytosol. Formiminotetrahydrofolate Cyclodeaminase (Ec 4.3.1.4) (EC 3.2.1.18), encoded by g.2193.peg.968. MetaNetX MNXR82885.
- 2-Amino-4-hydroxy-6-hydroxymethyl-7,8-dihydropteridine + ATP → 2-Amino-4-hydroxy-6-hydroxymethyl-7,8-dihydropteridine diphosphate + AMP + H+ in the cytosol. 2-amino-4-hydroxy-6-hydroxymethyldihydropteridine diphosphokinase (EC 2.7.6.3), encoded by 546273.3.1391.peg. MetaNetX MNXR55638.
- 2-Amino-4-hydroxy-6-hydroxymethyl-7,8-dihydropteridine diphosphate + 4-Aminobenzoate → Dihydropteroate + Diphosphate in the cytosol. dihydropteroate synthase (EC 2.5.1.15), encoded by 546273.3.1389.peg. MetaNetX MNXR69004.
- Dihydroneopterin → 6-hydroxymethyl dihydropterin + glycolaldehyde in the cytosol. dihydroneopterin aldolase (EC 4.1.2.25), encoded by 546273.3.peg.1390.
- 6-hydroxymethyl dihydropterin + ATP → 6-hydroxymethyl-dihydropterin pyrophosphate + AMP + H+ in the cytosol. 6-hydroxymethyl-dihydropterin pyrophosphokinase (EC 2.7.6.3), encoded by 546273.3.peg.1391.
- 4-Aminobenzoate + 6-hydroxymethyl-dihydropterin pyrophosphate → Dihydropteroate + Diphosphate in the cytosol. dihydropteroate synthase (EC 2.5.1.15), encoded by 546273.3.peg.1389.
- 5-formyltetrahydrofolate(2-) + ATP → ADP + 5,10-Methenyltetrahydrofolate + phosphate in the cytosol. 5-Formethyltetrahydrofolate Cyclo-Ligase (EC 6.3.3.2), encoded by g.2193.peg.263. Rhea 10491; KEGG R02301; MetaNetX MNXR99668.
- GTP + H2O → Formamidopyrimidine nucleoside triphosphate in the cytosol. GTP 7, 8-8, 9-Dihydrolase (EC 3.5.4.16), encoded by g.2193.peg.836 or g.2193.peg.392. MetaNetX MNXR2834.
- Formamidopyrimidine nucleoside triphosphate + H2O → 2,5-Diaminopyrimidine nucleoside triphosphate + Formate + H+ in the cytosol. Formamidopyrimidine Nucleoside Triphosphate 7, 8-8, 9-Dihydrolase (EC 3.5.4.16), encoded by g.2193.peg.392 or g.2193.peg.836. MetaNetX MNXR85297.
- 2,5-Diaminopyrimidine nucleoside triphosphate → 2,5-Diamino-6-(5-triphosphoryl-3,4-trihydroxy-2-oxopentyl)- amino-4-oxopyrimidine in the cytosol. GTP 7, 8-8, 9-Dihydrolase (EC 3.5.4.16), encoded by g.2193.peg.392 or g.2193.peg.836. MetaNetX MNXR74388.
- 7,8-dihydroneopterin 3-triphosphate(4-) + H2O → 2,5-Diamino-6-(5-triphosphoryl-3,4-trihydroxy-2-oxopentyl)- amino-4-oxopyrimidine in the cytosol. 2-Amino-4-Hydroxy-6- (Erythro-1, 2, 3-Trihydroxypropyl) Dihydropteridine Triphosphate 7, 8-8, 9-Dihydrolase (EC 3.5.4.16), encoded by g.2193.peg.836 or g.2193.peg.392. MetaNetX MNXR74304.

Genes: 546273.3.38.peg, g.2193.peg.550, 546273.3.1009_12.peg, 546273.3.1175_11_19.peg, 546273.3.1390_7.peg, 546273.3.peg.1390, g.2193.peg.344, 546273.3.peg.1389, 546273.3.1389.peg, g.2193.peg.450, g.2193.peg.968, 546273.3.peg.1175, g.2193.peg.620, g.2193.peg.263, g.2193.peg.403, g.2193.peg.1412, 546273.3.1391.peg, 546273.3.peg.1391, g.2193.peg.1083, g.2193.peg.1825, g.2193.peg.836, g.2193.peg.392